Organism: Tripterygium wilfordii
Source: MapMan bin assignment (PLAZA 5.0)

Genes assigned to this bin (5):
TWI09G0483 TWI31G1260 TWI53G1106 TWI73G0457 TWI79G1343

MapMan bin: Protein biosynthesis > ribosome biogenesis > small ribosomal subunit (SSU) > SSU proteome > component RPS16
Identifier: 17.1.3.1.18
Parent bin: Protein biosynthesis > ribosome biogenesis > small ribosomal subunit (SSU) > SSU proteome
